Protein ubiquitination in Rhamnella rubrinervis

Class: Protein modification. Proteins placed by automatic annotation (unreviewed entries).

Member: peptidylprolyl isomerase (EC 5.2.1.8). Genes: FNV43_RR17336 (A0A8K0GVC0)
  [protein]-peptidylproline (omega=180) = [protein]-peptidylproline (omega=0) [RHEA:16237]
Member: non-specific serine/threonine protein kinase (EC 2.7.11.1). Genes: FNV43_RR17913 (A0A8K0E575)
  L-seryl-[protein] + ATP = O-phospho-L-seryl-[protein] + ADP + H(+) [RHEA:17989]
  L-threonyl-[protein] + ATP = O-phospho-L-threonyl-[protein] + ADP + H(+) [RHEA:46608]
Other members. Genes: FNV43_RR25922 (A0A8K0DHP0), FNV43_RR26816 (A0A8K0DJ95), FNV43_RR23929 (A0A8K0DKJ9), FNV43_RR24064 (A0A8K0DKT6), FNV43_RR24067 (A0A8K0DL18), FNV43_RR24484 (A0A8K0DLL2), FNV43_RR24785 (A0A8K0DM66), FNV43_RR24323 (A0A8K0DMK1), FNV43_RR25100 (A0A8K0DMR3), FNV43_RR24834 (A0A8K0DNJ5), FNV43_RR25800 (A0A8K0DNL5), FNV43_RR26845 (A0A8K0DNS7), FNV43_RR21878 (A0A8K0DP70), FNV43_RR21943 (A0A8K0DQL0), FNV43_RR24475 (A0A8K0DQL1), FNV43_RR24483 (A0A8K0DRA0), FNV43_RR25046 (A0A8K0DRQ6), FNV43_RR24287 (A0A8K0DSS1), FNV43_RR21877 (A0A8K0DU21), FNV43_RR25382 (A0A8K0DU30), FNV43_RR22148 (A0A8K0DUL9), FNV43_RR22510 (A0A8K0DVD1), FNV43_RR22676 (A0A8K0DVN8), FNV43_RR17102 (A0A8K0DWH0), FNV43_RR17135 (A0A8K0DWZ0), FNV43_RR23919 (A0A8K0DX43), FNV43_RR22629 (A0A8K0DXH1), FNV43_RR23235 (A0A8K0DXK8), FNV43_RR22721 (A0A8K0DXM2), FNV43_RR23490 (A0A8K0DY11), FNV43_RR23082 (A0A8K0DY96), FNV43_RR23531 (A0A8K0DYA4), FNV43_RR17301 (A0A8K0DYJ2), FNV43_RR17934 (A0A8K0DZS5), FNV43_RR18099 (A0A8K0E044), FNV43_RR19108 (A0A8K0E077), FNV43_RR19808 (A0A8K0E0B2), FNV43_RR21417 (A0A8K0E0P3), FNV43_RR21050 (A0A8K0E1I6), FNV43_RR17354 (A0A8K0E3I3), FNV43_RR17762 (A0A8K0E4E1), FNV43_RR18887 (A0A8K0E4K8), FNV43_RR18022 (A0A8K0E5G3), FNV43_RR18348 (A0A8K0E639), FNV43_RR19347 (A0A8K0E6E6), FNV43_RR19075 (A0A8K0E782), FNV43_RR15684 (A0A8K0E9D1), FNV43_RR16145 (A0A8K0EA90), FNV43_RR15822 (A0A8K0ED79), FNV43_RR26022 (A0A8K0GJ89), FNV43_RR24374 (A0A8K0GL53), FNV43_RR25365 (A0A8K0GM45), FNV43_RR26943 (A0A8K0GN02), FNV43_RR27304 (A0A8K0GND1), FNV43_RR22733 (A0A8K0GNG6), FNV43_RR25618 (A0A8K0GNJ5), FNV43_RR23004 (A0A8K0GNQ7), FNV43_RR26384 (A0A8K0GP71), FNV43_RR26990 (A0A8K0GP95), FNV43_RR26479 (A0A8K0GP99), FNV43_RR23878 (A0A8K0GPQ9), FNV43_RR25319 (A0A8K0GR17), FNV43_RR25111 (A0A8K0GRB9), FNV43_RR22791 (A0A8K0GRG0), FNV43_RR17472 (A0A8K0GRY3), FNV43_RR22115 (A0A8K0GS79), FNV43_RR23003 (A0A8K0GSJ7), FNV43_RR19133 (A0A8K0GTK1), FNV43_RR19849 (A0A8K0GTN9), FNV43_RR17124 (A0A8K0GUJ0), FNV43_RR17514 (A0A8K0GUX3), FNV43_RR22157 (A0A8K0GUX7), FNV43_RR18447 (A0A8K0GVU3), FNV43_RR17625 (A0A8K0GVV2), FNV43_RR18873 (A0A8K0GW13), FNV43_RR18136 (A0A8K0GW83), FNV43_RR18965 (A0A8K0GWI8), FNV43_RR18817 (A0A8K0GWQ2), FNV43_RR18847 (A0A8K0GWR2), FNV43_RR19119 (A0A8K0GWY0), FNV43_RR15420 (A0A8K0GX57), FNV43_RR16022 (A0A8K0GXJ2), FNV43_RR19101 (A0A8K0GY68), FNV43_RR15299 (A0A8K0GYA6), FNV43_RR16579 (A0A8K0GZ41), FNV43_RR16669 (A0A8K0GZ73), FNV43_RR16668 (A0A8K0GZ91), FNV43_RR16667 (A0A8K0GZ94), FNV43_RR12978 (A0A8K0H068), FNV43_RR13828 (A0A8K0H1X3), FNV43_RR14128 (A0A8K0H297), FNV43_RR14392 (A0A8K0H305), FNV43_RR14518 (A0A8K0H3F4), FNV43_RR14951 (A0A8K0H3V0), FNV43_RR10708 (A0A8K0H4A2), FNV43_RR14952 (A0A8K0H4B4), FNV43_RR11128 (A0A8K0H4Z9), FNV43_RR11200 (A0A8K0H591), FNV43_RR11506 (A0A8K0H5N4), FNV43_RR11372 (A0A8K0H5V7), FNV43_RR11439 (A0A8K0H5V9), FNV43_RR12076 (A0A8K0H6Q5), FNV43_RR12091 (A0A8K0H6R3), FNV43_RR11966 (A0A8K0H6S6), FNV43_RR12774 (A0A8K0H7Y2), FNV43_RR12767 (A0A8K0H8B0), FNV43_RR12450 (A0A8K0H8B9), FNV43_RR08548 (A0A8K0H8F1), FNV43_RR08761 (A0A8K0H9H9), FNV43_RR09495 (A0A8K0HA72), FNV43_RR10114 (A0A8K0HB64), FNV43_RR09437 (A0A8K0HB96), FNV43_RR10153 (A0A8K0HBT8), FNV43_RR09916 (A0A8K0HC78), FNV43_RR06227 (A0A8K0HCN5), FNV43_RR06062 (A0A8K0HDV1), FNV43_RR06911 (A0A8K0HDX8), FNV43_RR06408 (A0A8K0HEJ0), FNV43_RR07582 (A0A8K0HF13), FNV43_RR08058 (A0A8K0HG24), FNV43_RR07709 (A0A8K0HG94), FNV43_RR08041 (A0A8K0HGG5), FNV43_RR08004 (A0A8K0HGZ5), FNV43_RR03045 (A0A8K0HGZ7), FNV43_RR03205 (A0A8K0HHK0), FNV43_RR08060 (A0A8K0HHS0), FNV43_RR03737 (A0A8K0HII0), FNV43_RR04429 (A0A8K0HJR1), FNV43_RR04709 (A0A8K0HK39), FNV43_RR04613 (A0A8K0HKJ2), FNV43_RR04703 (A0A8K0HKQ1), FNV43_RR05340 (A0A8K0HL76), FNV43_RR05167 (A0A8K0HM53), FNV43_RR05558 (A0A8K0HMD4), FNV43_RR05573 (A0A8K0HME4), FNV43_RR05497 (A0A8K0HMQ5), FNV43_RR05326 (A0A8K0HMR0), FNV43_RR05557 (A0A8K0HMU7), FNV43_RR00538 (A0A8K0HN04), FNV43_RR05231 (A0A8K0HNK3), FNV43_RR01565 (A0A8K0HQN5), FNV43_RR16572 (A0A8K0MDF6), FNV43_RR13456 (A0A8K0MF83), FNV43_RR13952 (A0A8K0MFU6), FNV43_RR14117 (A0A8K0MG15), FNV43_RR14705 (A0A8K0MGK4), FNV43_RR11450 (A0A8K0MHM3), FNV43_RR11436 (A0A8K0MHQ7), FNV43_RR11990 (A0A8K0MIF1), FNV43_RR12764 (A0A8K0MIY1), FNV43_RR08686 (A0A8K0MJ09), FNV43_RR09175 (A0A8K0MJR5), FNV43_RR09310 (A0A8K0MJV7), FNV43_RR10014 (A0A8K0MKB5), FNV43_RR09983 (A0A8K0MKV9), FNV43_RR07421 (A0A8K0MM64), FNV43_RR08155 (A0A8K0MN44), FNV43_RR03545 (A0A8K0MNS9), FNV43_RR03544 (A0A8K0MPQ8), FNV43_RR04894 (A0A8K0MQ71), FNV43_RR05162 (A0A8K0MQT9), FNV43_RR05283 (A0A8K0MRF6), FNV43_RR05538 (A0A8K0MRP7), FNV43_RR02344 (A0A8K0MSW3), FNV43_RR02497 (A0A8K0MT98)
